A KEGG organism pathway
Organism: Halarcobacter anaerophilus (Prokaryotes > Bacteria > Campylobacterota > Halarcobacter)
Genes are placed on KEGG's reference pathway by orthology. The organism may not use every step.

Reaction sequence 1:
1) L-Valine <=> 3-Methyl-2-oxobutanoic acid. L-Valine + 2-Oxoglutarate <=> 3-Methyl-2-oxobutanoic acid + L-Glutamate (R01214, EC 2.6.1.42). Catalysed by branched-chain amino acid aminotransferase: ilvE (AANAER_0249).
2) 3-Methyl-2-oxobutanoic acid => 2-Dehydropantoate. 5,10-Methylenetetrahydrofolate + 3-Methyl-2-oxobutanoic acid + H2O <=> Tetrahydrofolate + 2-Dehydropantoate (R01226, EC 2.1.2.11). Catalysed by 3-methyl-2-oxobutanoate hydroxymethyltransferase: panB (AANAER_2366).
3) 2-Dehydropantoate <=> (R)-Pantoate. (R)-Pantoate + NADP+ <=> 2-Dehydropantoate + NADPH + H+ (R02472, EC 1.1.1.169). Catalysed by 2-dehydropantoate 2-reductase: panE (AANAER_1975).
4) New starting compound: L-Aspartate => beta-Alanine. L-Aspartate <=> beta-Alanine + CO2 (R00489, EC 4.1.1.11). Catalysed by aspartate 1-decarboxylase: panD (AANAER_0615).
5) (R)-Pantoate + beta-Alanine => Pantothenate. ATP + (R)-Pantoate + beta-Alanine <=> AMP + Diphosphate + Pantothenate (R02473, EC 6.3.2.1). Catalysed by pantoate--beta-alanine ligase: panC (AANAER_2666).

Reaction sequence 2:
1) Pantothenate => D-4'-Phosphopantothenate. ATP + Pantothenate <=> ADP + D-4'-Phosphopantothenate (R03018, EC 2.7.1.33). Catalysed by type III pantothenate kinase: coaX (AANAER_0490).
2) D-4'-Phosphopantothenate => (R)-4'-Phosphopantothenoyl-L-cysteine. CTP + D-4'-Phosphopantothenate + L-Cysteine <=> CMP + Diphosphate + (R)-4'-Phosphopantothenoyl-L-cysteine (R04231, EC 6.3.2.5). Catalysed by phosphopantothenoylcysteine decarboxylase / phosphopantothenate---cysteine ligase: dfp (AANAER_2774).
3) (R)-4'-Phosphopantothenoyl-L-cysteine => Pantetheine 4'-phosphate. (R)-4'-Phosphopantothenoyl-L-cysteine <=> Pantetheine 4'-phosphate + CO2 (R03269, EC 4.1.1.36). Catalysed by phosphopantothenoylcysteine decarboxylase / phosphopantothenate---cysteine ligase: dfp.
4) Pantetheine 4'-phosphate <=> Dephospho-CoA. ATP + Pantetheine 4'-phosphate <=> Diphosphate + Dephospho-CoA (R03035, EC 2.7.7.3). Catalysed by pantetheine-phosphate adenylyltransferase: coaD (AANAER_1781).
5) Dephospho-CoA => CoA. ATP + Dephospho-CoA <=> ADP + CoA (R00130, EC 2.7.1.24). Catalysed by dephospho-CoA kinase: coaE (AANAER_0222).

Further reactions:
  CoA + Apo-[acyl-carrier protein] => Acyl-carrier protein + Adenosine 3',5'-bisphosphate. CoA + Apo-[acyl-carrier protein] <=> Adenosine 3',5'-bisphosphate + Acyl-carrier protein (R01625, EC 2.7.8.7). Catalysed by holo-[acyl-carrier protein] synthase: acpS (AANAER_2664).
  Acyl-carrier protein => Pantetheine 4'-phosphate + Apo-[acyl-carrier protein]. Acyl-carrier protein + H2O <=> Pantetheine 4'-phosphate + Apo-[acyl-carrier protein] (R01623, EC 3.1.4.14). Catalysed by acyl carrier protein phosphodiesterase: AANAER_1205.
  Pyruvate => (S)-2-Acetolactate. (S)-2-Acetolactate + CO2 <=> 2 Pyruvate (R00226, EC 2.2.1.6). Catalysed by acetolactate synthase I/II/III large subunit: ilvI (AANAER_1595), als (AANAER_2548), AANAER_2785; acetolactate synthase I/III small subunit: ilvH (AANAER_1594).
  (S)-2-Acetolactate => (R)-2,3-Dihydroxy-3-methylbutanoate. (R)-2,3-Dihydroxy-3-methylbutanoate + NADP+ <=> (S)-2-Acetolactate + NADPH + H+ (R04439, EC 1.1.1.86). Catalysed by ketol-acid reductoisomerase: ilvC (AANAER_2647).
  (R)-2,3-Dihydroxy-3-methylbutanoate => 3-Methyl-2-oxobutanoic acid. (R)-2,3-Dihydroxy-3-methylbutanoate <=> 3-Methyl-2-oxobutanoic acid + H2O (R04441, EC 4.2.1.9). Catalysed by dihydroxy-acid dehydratase: ilvD (AANAER_2739).
  Pantetheine => Pantetheine 4'-phosphate. ATP + Pantetheine <=> ADP + Pantetheine 4'-phosphate (R02971, EC 2.7.1.33). Catalysed by type III pantothenate kinase: coaX.
  N-((R)-Pantothenoyl)-L-cysteine => (R)-4'-Phosphopantothenoyl-L-cysteine. ATP + N-((R)-Pantothenoyl)-L-cysteine <=> ADP + (R)-4'-Phosphopantothenoyl-L-cysteine (R04391, EC 2.7.1.33). Catalysed by type III pantothenate kinase: coaX.

The pathway described above: Pantothenate and CoA biosynthesis - Halarcobacter anaerophilus
KEGG pathway aana00770
Class: Metabolism > Metabolism of cofactors and vitamins

Modules complete in this genome:
  Valine/isoleucine biosynthesis, pyruvate => valine / 2-oxobutanoate => isoleucine (M00019)
  Pantothenate biosynthesis, valine/L-aspartate => pantothenate (M00119)
  Coenzyme A biosynthesis, pantothenate => CoA (M00120)
